sjapgem S.japonica carotenoid curated: terminal O-glycans residues modification (via type 2 precursor disaccharide)
Organism: Saccharina japonica
4 reactions and 18 genes.

reaction | equation | compartment | EC | gene rule | PMID
β-N-acetylglucosaminylglycopeptide β-1,4-galactosyltransferase | UDP-α-D-galactose + an N-acetyl-β-D-glucosaminyl-R => a type 2 histo-blood group antigen precursor disaccharide + H+ + UDP | cytosol | - | SJ14181 | -
galactosyltransferase | UDP-α-D-galactose + a type 2 histo-blood group antigen precursor disaccharide => an α-D-galactosyl-(1,3)-β-D-galactosyl-(1,4)-N-acetyl-D-glucosaminyl-R + H+ + UDP | cytosol | - | (SJ20305) or (SJ00207) or (SJ10256) or (SJ12982) or (SJ14363) or (SJ18013) or (SJ02145) or (SJ01255) or (SJ13607) or (SJ10017) or (SJ11730) or (SJ13608) or (SJ02446) or (SJ07193) or (SJ00988) or (SJ07973) or (SJ14527) | -
β-N-acetylglucosaminylglycopeptide β-1,4-galactosyltransferase | an N-acetyl-β-D-glucosaminyl-(1→3)-β-D-galactosyl-(1→4)-N-acetyl-D-glucosaminyl-[glycoprotein] + UDP-α-D-galactose => an i antigen + H+ + UDP | cytosol | - | SJ14181 | -
β-N-acetylglucosaminylglycopeptide β-1,4-galactosyltransferase | UDP-α-D-galactose + a β-D-Gal-(1→4)-β-D-GlcNAc-(1→3)-[β-D-GlcNAc-(1→6)]-β-D-Gal-(1→4)-β-D-GlcNAc-R => H+ + an I antigen + UDP | cytosol | - | SJ14181 | -